Pathway: Nitrotoluene degradation - Microbacterium elymi
KEGG pathway mely00633
Organism: Microbacterium elymi (Prokaryotes > Bacteria > Actinomycetota > Microbacterium)
Genes are placed on KEGG's reference pathway by orthology. The organism may not use every step.
Only part of this genome's gene assignments is listed here.
Class: Metabolism > Xenobiotics biodegradation and metabolism

Reactions:
Trinitrotoluene => 4-Hydroxylamino-2,6-dinitrotoluene. Trinitrotoluene + 2 NADPH + 2 H+ <=> 4-Hydroxylamino-2,6-dinitrotoluene + 2 NADP+ + H2O (R08014, EC 1.-.-.-). Catalysed by N-ethylmaleimide reductase: L2X98_28145.
Trinitrotoluene => 4-Hydroxylamino-2,6-dinitrotoluene. Trinitrotoluene + 2 NADH + 2 H+ <=> 4-Hydroxylamino-2,6-dinitrotoluene + 2 NAD+ + H2O (R08017, EC 1.-.-.-). Catalysed by N-ethylmaleimide reductase: L2X98_28145.
Trinitrotoluene => 2-Hydroxylamino-4,6-dinitrotoluene. Trinitrotoluene + 2 NADH + 2 H+ <=> 2-Hydroxylamino-4,6-dinitrotoluene + 2 NAD+ + H2O (R08042, EC 1.-.-.-). Catalysed by N-ethylmaleimide reductase: L2X98_28145.
